EMBL GEMs Roseomonas gilardii U14 5: genome-scale metabolic model of Roseomonas gilardii U14 5
Built automatically with CarveMe from the RefSeq genome (Machado et al. 2018, PMID 30192979).

The model has 1950 reactions, 1370 metabolites and 1069 genes. Metabolites by compartment: cytosol 920, periplasm 237, extracellular space 213.
The model file names no subsystems; reactions are grouped by the subsystem or pathway that their identifiers have in BiGG, VMH, KEGG or MetaCyc, so a group may be only a fragment of its pathway.

Subsystems (reactions, genes):
- Exchange and demand reactions: 213, 0
- Transport, Inner Membrane: 168, 134
- Cofactor and Prosthetic Group Biosynthesis: 127, 113
- Glycerophospholipid metabolism: 118, 20
- Alternate Carbon Metabolism: 116, 110
- Cell Envelope Biosynthesis: 114, 53
- Transport, Outer Membrane Porin: 109, 8
- Nucleotide Salvage Pathway: 88, 61
- Transport: 84, 101
- Membrane Lipid Metabolism: 54, 34
- Inorganic Ion Transport and Metabolism: 43, 37
- Arginine and proline metabolism: 38, 39
- Lipopolysaccharide Biosynthesis / Recycling: 38, 19
- Transport, extracellular: 37, 30
- Murein Recycling: 30, 29
- Oxidative Phosphorylation: 29, 33
- Transport, Outer Membrane: 28, 9
- Glycolysis / Gluconeogenesis: 22, 29
- Aromatic Compounds Degradation, B Ketoadipate pathway: 21, 22
- Purine and Pyrimidine Biosynthesis: 21, 20
- Reactions with no subsystem: 20, 13
- Valine, leucine, and isoleucine metabolism: 19, 19
- Tyrosine, Tryptophan, and Phenylalanine Metabolism: 19, 30
- Lysine metabolism: 16, 10
- Histidine metabolism: 16, 18
- Methionine Metabolism: 15, 16
- Cysteine Metabolism: 14, 18
- PHAs Metabolism: 14, 1
- Folate Metabolism: 13, 12
- Threonine and Lysine Metabolism: 13, 21
- Pentose phosphate pathway: 12, 12
- Glycine and Serine Metabolism: 11, 19
- Murein Biosynthesis: 11, 9
- Carbohydrates and related molecules: 10, 6
- Nitrogen metabolism: 10, 10
- Citric Acid Cycle: 9, 14
- Amino acids and related molecules: 9, 6
- Alanine and Aspartate Metabolism: 8, 15
- Phosphate and sulfur: 8, 3
- Nucleotides and nucleic acids: 7, 5
- Pyruvate metabolism: 7, 12
- 4 hydroxyphenylacetate catabolism: 6, 6
- Tyrosine metabolism: 6, 6
- Lipids: 6, 4
- Vitamins and Cofactor Biosynthesis: 6, 4
- Glutamate metabolism: 6, 8
- Anaplerotic Reactions: 6, 7
- Aromatic Compound degradation: 5, 5
- Butanoate metabolism: 5, 5
- Methylglyoxal Metabolism: 5, 9
- Putative Transporters: 5, 2
- Valine, leucine and isoleucine degradation: 5, 3
- Fatty acid activation: 5, 4
- Central Metabolism: 4, 7
- Glyoxylate and dicarboxylate metabolism: 4, 7
- Glycine, serine, alanine, and threonine metabolism: 4, 4
- Xylan Metabolism: 4, 1
- Glycolysis: 3, 3
- Aromatic Acid Breakdown: 3, 4
- Fatty Acid Degradation: 3, 6
- Lysine biosynthesis: 3, 2
- Glycerolipid metabolism: 3, 4
- Sulfur metabolism: 3, 2
- Other Amino Acid Metabolism: 3, 6
- Folate biosynthesis: 3, 1
- Polyprenyl Metabolism: 3, 2
- Pentose and glucuronate interconversions: 3, 2
- Propanoate metabolism: 2, 2
- Nucleotide Metabolism: 2, 2
- TCA cycle: 2, 3
- Glycine, serine and threonine metabolism: 2, 3
- Alternate Carbon and Nitrogen source, Amines and Polyamines Metabolism: 2, 2
- Pyrimidine metabolism: 2, 2
- Secondary transporters: 2, 1
- Pyrimidine catabolism: 2, 1
- Riboflavin metabolism: 2, 3
- Glyoxylate Metabolism: 2, 3
- Glutathione metabolism: 2, 3
- Fructose and mannose metabolism: 2, 2
- Mannitol Metabolism: 2, 1
- NAD Metabolism: 2, 2
- Biomass and maintenance functions: 2, 2
- Fatty Acid Metabolism: 2, 0
- Respiration: 2, 2
- Benzoate degradation: 1, 2
- Urea cycle and metabolism of amino groups: 1, 1
- Aminosugars metabolism: 1, 0
- Carbohydrate Metabolism: 1, 0
- Pyruvate Met: 1, 1
- Nucleotides: 1, 1
- Coenzymes and prosthetic groups: 1, 1
- Purine metabolism (De novo): 1, 2
- IMP Biosynthesis: 1, 2
- Stickland Reaction: 1, 1
- Redox Metabolism: 1, 2
- Ubiquinone Biosynthesis: 1, 1
- beta-Alanine metabolism: 1, 0
- Alanine, aspartate and glutamate metabolism: 1, 1
- Cellulose Metabolism: 1, 0
- Purine metabolism: 1, 0
- Phenylacetyl-CoA pathway: 1, 3
- Methane metabolism: 1, 5
- Membrane bioenergetics: 1, 1
- Galactose metabolism: 1, 0
- One carbon pool by folate: 1, 0
- Membrane Metabolism: 1, 0
- Calvin cycle/Pentose phosphate pathway: 1, 1
- Terpenoid backbone biosynthesis: 1, 2
- Channel-type facilitator: 1, 5
- Starch and sucrose metabolism: 1, 1
- Inositol phosphate metabolism: 1, 1
- 1 2 Propanediol Catabolism: 1, 1
- Inositol Metabolism: 1, 1
- Energy Metabolism: 1, 1
- Other: 1, 0
- Nitrite metabolism: 1, 1
- Amino Acid Metabolism: 1, 2
- Photorespiration/Glyoxylate Degredation: 1, 1
- Phenylalanine metabolism: 1, 5
- Vitamin B6 metabolism: 1, 2
- Alternate Carbon source: 1, 0
- Oxidoreduction of electron transfer metabolites: 1, 1
- SUCC transport: 1, 1
- Sulfur Cysteine and methionine metabolism: 1, 1
- Lipopolysaccharide biosynthesis: 1, 1
- Cofactor and Prosthetic Group Metabolism: 1, 3
- Tryptophan metabolism: 1, 4
- UREA CYCLE: 1, 7
- Transport, ABC system: 1, 5

Biomass reaction Biomass reaction: 0.000215957 10-Formyltetrahydrofolate + 0.497466 L-Alanine + 0.000215957 S-Adenosyl-L-methionine + 0.286451 L-Arginine + 0.233442 L-Asparagine + 0.233442 L-Aspartate + 52.4155 ATP + 0.00504062 Calcium + 0.00504062 Chloride + 0.000557809 Coenzyme A + 9.68419e-05 Co2+ + 0.129292 CTP + 0.000686609 Cu2+ + 0.0886878 L-Cysteine + 0.0253397 DATP + 0.0261638 DCTP + 0.0261638 DGTP + 0.0253397 DTTP + 0.000215957 Flavin adenine dinucleotide oxidized + 0.00650293 Fe2+ + 0.00756142 Fe3+ + 0.254849 L-Glutamine + 0.254849 L-Glutamate + 0.59329 Glycine + 0.208303 GTP + 47.0666 H2O + 0.0917461 L-Histidine + 0.281354 L-Isoleucine + 0.189029 Potassium + 0.436303 L-Leucine + 0.332324 L-Lysine + 0.148832 L-Methionine + 0.00840103 Magnesium + 0.000215957 5,10-Methylenetetrahydrofolate + 0.000669178 Mn2+ + 9.68419e-05 Menaquinol 8 + 0.00177318 Nicotinamide adenine dinucleotide + 0.000432883 Nicotinamide adenine dinucleotide phosphate + 0.179414 L-Phenylalanine + 0.214074 L-Proline + 0.000215957 Pyridoxal 5'-phosphate + 0.000215957 Riboflavin + 0.208977 L-Serine + 0.004201 Sulfate + 0.000215957 5,6,7,8-Tetrahydrofolate + 0.000215957 Thiamine diphosphate + 0.245675 L-Threonine + 0.0550478 L-Tryptophan + 0.133541 L-Tyrosine + 0.0968419 Undecaprenyl-diphospho-N-acetylmuramoyl-(N-acetylglucosamine)-L-ala-D-glu-meso-2,6-diaminopimeloyl-D-ala-D-ala + 0.139553 UTP + 0.409798 L-Valine + 0.000330231 Zinc => 52.2462 ADP + 52.2462 H+ + 52.242 Phosphate + 0.749462 Diphosphate